Organism: Cucumis sativus L.
Source: MapMan bin assignment (PLAZA 5.0)

Genes assigned to this bin (1):
- CsaV3_5G031400

MapMan bin: Secondary metabolism > phenolics > flavonoid biosynthesis > chalcones > chalcone synthase activity > regulatory substrate adaptor of SCF ubiquitin ligase (KFB-CHS)
Identifier: 9.2.2.2.1.2
Parent bin: Secondary metabolism > phenolics > flavonoid biosynthesis > chalcones > chalcone synthase activity
